Polypeptide chain elongation in Albugo candida

Class: Protein biosynthesis. Proteins placed by automatic annotation (unreviewed entries).

Member. Genes: BN9_028860 (A0A024G5R3)
  ATP + H2O = ADP + phosphate + H(+) [RHEA:13065]
